# Glycerolipid metabolism - Vibrio qinghaiensis
KEGG pathway vqi00561
Organism: Vibrio qinghaiensis (Prokaryotes > Bacteria > other Gammaproteobacteria > Vibrio)
The steps and any description are KEGG's general ones. This genome's genes are matched to them by orthology.
Class: Metabolism > Lipid metabolism

[Acylglycerol degradation (module M00098, partly present)]
(1) Triacylglycerol => 1,2-Diacyl-sn-glycerol. Triacylglycerol + H2O <=> 1,2-Diacyl-sn-glycerol + Fatty acid (R02250, EC 3.1.1.3). Catalysed by triacylglycerol lipase: CCZ37_17945.
(2) 1,2-Diacyl-sn-glycerol => 1-Acylglycerol. 1,2-Diacyl-sn-glycerol + H2O <=> 1-Acylglycerol + Fatty acid (R02687, EC 3.1.1.3). Catalysed by triacylglycerol lipase: CCZ37_17945.
(3) 1-Acylglycerol => Glycerol. Reaction R01351. No gene is listed for this step.

[Further reactions]
* sn-Glycerol 3-phosphate => 1-Acyl-sn-glycerol 3-phosphate. sn-Glycerol 3-phosphate + Acyl-CoA <=> 1-Acyl-sn-glycerol 3-phosphate + CoA (R00851, EC 2.3.1.15). Catalysed by glycerol-3-phosphate O-acyltransferase: plsB (CCZ37_00785).
* 1-Acyl-sn-glycerol 3-phosphate => Phosphatidate. Phosphatidate + CoA <=> 1-Acyl-sn-glycerol 3-phosphate + Acyl-CoA (R02241, EC 2.3.1.51). Catalysed by 1-acyl-sn-glycerol-3-phosphate acyltransferase: CCZ37_11095.
* Glycerol => sn-Glycerol 3-phosphate. ATP + Glycerol <=> ADP + sn-Glycerol 3-phosphate (R00847, EC 2.7.1.30). Catalysed by glycerol kinase: glpK (CCZ37_15110).
* Acyl phosphate + sn-Glycerol 3-phosphate => 1-Acyl-sn-glycerol 3-phosphate. Acyl phosphate + sn-Glycerol 3-phosphate <=> 1-Acyl-sn-glycerol 3-phosphate + Orthophosphate (R12241, EC 2.3.1.275). Catalysed by acyl phosphate:glycerol-3-phosphate acyltransferase: CCZ37_02150.
* 1,2-Diacyl-sn-glycerol => Phosphatidate. ATP + 1,2-Diacyl-sn-glycerol <=> ADP + Phosphatidate (R02240, EC 2.7.1.107). Catalysed by diacylglycerol kinase (ATP): CCZ37_04430, CCZ37_06050, CCZ37_12565.
* Digalactosyl-diacylglycerol => 1,2-Diacyl-3-beta-D-galactosyl-sn-glycerol. Digalactosyl-diacylglycerol + H2O <=> 1,2-Diacyl-3-beta-D-galactosyl-sn-glycerol + D-Galactose (R04470, EC 3.2.1.22). Catalysed by alpha-galactosidase: CCZ37_05595.
* Glycerol <=> Glycerone. Glycerol + NAD+ <=> Glycerone + NADH + H+ (R01034, EC 1.1.1.6). Catalysed by glycerol dehydrogenase: gldA (CCZ37_00865).
* Glycerone => Glycerone phosphate. Phosphoenolpyruvate + Glycerone <=> Pyruvate + Glycerone phosphate (R01012, EC 2.7.1.121). Catalysed by phosphoenolpyruvate---glycerone phosphotransferase subunit DhaK: CCZ37_00860; phosphoenolpyruvate---glycerone phosphotransferase subunit DhaL: dhaL (CCZ37_00855).
* D-Glycerate => 2-Phospho-D-glycerate. D-Glycerate + ATP <=> 2-Phospho-D-glycerate + ADP (R08572, EC 2.7.1.165). Catalysed by glycerate 2-kinase: CCZ37_02620.
* Acyl-[acyl-carrier protein] => Acyl phosphate. Acyl-[acyl-carrier protein] + Orthophosphate <=> Acyl phosphate + Acyl-carrier protein (R12240, EC 2.3.1.274). Catalysed by phosphate acyltransferase: CCZ37_08745.
